Adenosylcobalamin biosynthesis in Cyanobacterium stanieri PCC 7202

Class: Cofactor biosynthesis. Proteins placed by automatic annotation (unreviewed entries).

Sub-pathway: cob(II)yrinate a,c-diamide from sirohydrochlorin (anaerobic route)
Step 6 of 10: cobalt-precorrin-5B (C(1))-methyltransferase (EC 2.1.1.195). Genes: cbiD (Cyast_1326, K9YK13)
  Co-precorrin-5B + S-adenosyl-L-methionine = Co-precorrin-6A + S-adenosyl-L-homocysteine [RHEA:26285]
Step 10 of 10: cobyrinate a,c-diamide synthase (glutamine-hydrolyzing) (EC 6.3.5.11). Genes: cbiA (Cyast_2283, K9YP56)
  cob(II)yrinate + 2 L-glutamine + 2 ATP + 2 H2O = cob(II)yrinate a,c diamide + 2 L-glutamate + 2 ADP + 2 phosphate + 2 H(+) [RHEA:26289]

Sub-pathway: adenosylcobalamin from cob(II)yrinate a,c-diamide
Step 5 of 7: adenosylcobinamide-phosphate guanylyltransferase (EC 2.7.7.62); adenosylcobinamide kinase (EC 2.7.1.156). Genes: Cyast_1809 (K9YMY3)
  adenosylcob(III)inamide phosphate + GTP + H(+) = adenosylcob(III)inamide-GDP + diphosphate [RHEA:22712]
  adenosylcob(III)inamide + ATP = adenosylcob(III)inamide phosphate + ADP + H(+) [RHEA:15769]
  adenosylcob(III)inamide + GTP = adenosylcob(III)inamide phosphate + GDP + H(+) [RHEA:15765]
Step 7 of 7: adenosylcobinamide-GDP ribazoletransferase (EC 2.7.8.26). Genes: cobS (Cyast_1040, K9YJG0)
  alpha-ribazole + adenosylcob(III)inamide-GDP = adenosylcob(III)alamin + GMP + H(+) [RHEA:16049]
  alpha-ribazole 5'-phosphate + adenosylcob(III)inamide-GDP = adenosylcob(III)alamin 5'-phosphate + GMP + H(+) [RHEA:23560]

Not placed at a step:
Member: threonine-phosphate decarboxylase (EC 4.1.1.81). Genes: Cyast_1588 (K9YKZ7)
  O-phospho-L-threonine + H(+) = (R)-1-aminopropan-2-yl phosphate + CO2 [RHEA:11492]
Other members. Genes: Cyast_0599 (K9YHX9), cobQ (Cyast_0054, K9YIV4), Cyast_1292 (K9YLA8), Cyast_1734 (K9YMR5), Cyast_1997 (K9YNF9), cobD (Cyast_2653, K9YNS4), Cyast_2577 (K9YQ42), Cyast_2709 (K9YQA8), Cyast_2565 (K9YQW6)
